EMBL GEMs Pseudoruegeria lutimaris DSM 25294: Glycine, serine, alanine, and threonine metabolism
Organism: Pseudoruegeria lutimaris DSM 25294
4 reactions and 4 genes.
The model file names no subsystems; reactions are grouped by the subsystem or pathway that their identifiers have in BiGG, VMH, KEGG or MetaCyc, so a group may be only a fragment of its pathway.

reaction | equation | compartment | EC | gene rule | PMID
GLYATi: Glycine C acetyltransferase  irreversible | L-2-Amino-3-oxobutanoate + CoA → Acetyl-CoA + Glycine | cytosol | 2.3.1.37 | WP_093152295.1 | -
HSDx | L-Homoserine + NAD+ ⇌ L-Aspartate 4-semialdehyde + H+ + NADH | cytosol | 1.1.1.3 | WP_093158787.1 | -
THRA2i: L-allo-Threonine Aldolase | L-Allo-threonine → Acetaldehyde + Glycine | cytosol | 4.1.2.5 | WP_093159614.1 or WP_093161156.1 | -
THRAi: Threonine aldolase | L-Threonine → Acetaldehyde + Glycine | cytosol | 4.1.2.5 | WP_093159614.1 or WP_093161156.1 | -

Genes: WP_093152295.1, WP_093158787.1, WP_093159614.1, WP_093161156.1